Pathway: Mismatch repair - Pseudoalteromonas espejiana
KEGG pathway pea03430
Organism: Pseudoalteromonas espejiana (Prokaryotes > Bacteria > other Gammaproteobacteria > Pseudoalteromonas)
Derived from the reference map by orthology, which does not show that the pathway is active here.
Class: Genetic Information Processing > Replication and repair

Genes:
- mutS (PESP_a3000): DNA mismatch repair protein MutS [K03555]
- mutL (PESP_a3548): DNA mismatch repair protein MutL [K03572]
- mutH (PESP_a2935): DNA mismatch repair protein MutH [K03573]
- uvrD (PESP_a0149): DNA helicase II / ATP-dependent DNA helicase PcrA [K03657; EC 5.6.2.4]
- uvrD (PESP_a2200): DNA helicase II / ATP-dependent DNA helicase PcrA [K03657; EC 5.6.2.4]
- sbcB (PESP_a2329): exodeoxyribonuclease I [K01141; EC 3.1.11.1]
- xseA (PESP_a3058): exodeoxyribonuclease VII large subunit [K03601; EC 3.1.11.6]
- xseB (PESP_a0890): exodeoxyribonuclease VII small subunit [K03602; EC 3.1.11.6]
- recJ (PESP_a0703): single-stranded-DNA-specific exonuclease [K07462; EC 3.1.-.-]
- ssb (PESP_a0387): single-strand DNA-binding protein [K03111]
- dnaE (PESP_a2629): DNA polymerase III subunit alpha [K02337; EC 2.7.7.7]
- dnaN (PESP_a0002): DNA polymerase III subunit beta [K02338; EC 2.7.7.7]
- dnaX (PESP_a2415): DNA polymerase III subunit gamma/tau [K02343; EC 2.7.7.7]
- holA (PESP_a1337): DNA polymerase III subunit delta [K02340; EC 2.7.7.7]
- holB (PESP_a1591): DNA polymerase III subunit delta' [K02341; EC 2.7.7.7]
- dnaQ (PESP_a1412): DNA polymerase III subunit epsilon [K02342; EC 2.7.7.7]
- dnaQ (PESP_a1850): DNA polymerase III subunit epsilon [K02342; EC 2.7.7.7]
- dnaQ (PESP_a3135): DNA polymerase III subunit epsilon [K02342; EC 2.7.7.7]
- holC (PESP_a0794): DNA polymerase III subunit chi [K02339; EC 2.7.7.7]
- ligA (PESP_a2562): DNA ligase (NAD+) [K01972; EC 6.5.1.2]
- dam (PESP_a0378): DNA adenine methylase [K06223; EC 2.1.1.72]
